Regulon: Medtr5g016510 targets
Species: Medicago truncatula
Database: PlantRegMap
Method: promoter scan with the factor's binding motif, no further support

Genes with the motif in their promoter (284):
Medtr0005s0240, Medtr0048s0180, Medtr0051s0110, Medtr0061s0020, Medtr0068s0060, Medtr0076s0050, Medtr0114s0080, Medtr0116s0010, Medtr0116s0020, Medtr0160s0030, Medtr0175s0020, Medtr0934s0010, Medtr1g009490, Medtr1g013100, Medtr1g017940, Medtr1g019580, Medtr1g019590, Medtr1g021435, Medtr1g024860, Medtr1g024870, Medtr1g028890, Medtr1g036280, Medtr1g040610, Medtr1g046210, Medtr1g054905,
Medtr1g060820, Medtr1g063120, Medtr1g069520, Medtr1g075440, Medtr1g076130, Medtr1g080840, Medtr1g081910, Medtr1g083690, Medtr1g084050, Medtr1g085590, Medtr1g086210, Medtr1g087370, Medtr1g092420, Medtr1g093670, Medtr1g096750, Medtr1g100180, Medtr1g100890, Medtr1g101985, Medtr1g103160, Medtr1g103590, Medtr1g106000, Medtr1g107165, Medtr1g110910, Medtr1g116320, Medtr2g007300,
Medtr2g010300, Medtr2g011340, Medtr2g015210, Medtr2g016280, Medtr2g016690, Medtr2g018670, Medtr2g019450, Medtr2g020200, Medtr2g022710, Medtr2g023890, Medtr2g025790, Medtr2g028940, Medtr2g029125, Medtr2g035040, Medtr2g039390, Medtr2g040690, Medtr2g043380, Medtr2g059240, Medtr2g059630, Medtr2g061490, Medtr2g061510, Medtr2g062220, Medtr2g081920, Medtr2g084130, Medtr2g087680,
Medtr2g090285, Medtr2g091135, Medtr2g091155, Medtr2g091165, Medtr2g093730, Medtr2g096920, Medtr2g098430, Medtr2g099530, Medtr2g100850, Medtr2g102030, Medtr2g103570, Medtr2g104380, Medtr2g435380, Medtr2g437930, Medtr3g005220, Medtr3g008020, Medtr3g011190, Medtr3g011960, Medtr3g014240, Medtr3g024240, Medtr3g026200, Medtr3g032780, Medtr3g051150, Medtr3g055105, Medtr3g055920,
Medtr3g065590, Medtr3g067745, Medtr3g073200, Medtr3g084010, Medtr3g084670, Medtr3g085460, Medtr3g086260, Medtr3g088835, Medtr3g094040, Medtr3g094790, Medtr3g094880, Medtr3g096020, Medtr3g097290, Medtr3g099000, Medtr3g101880, Medtr3g102790, Medtr3g106510, Medtr3g107550, Medtr3g437850, Medtr3g460780, Medtr3g461540, Medtr3g465110, Medtr3g466350, Medtr4g011200, Medtr4g011660,
Medtr4g012390, Medtr4g013145, Medtr4g013315, Medtr4g017150, Medtr4g023040, Medtr4g023050, Medtr4g025520, Medtr4g029390, Medtr4g032260, Medtr4g046040, Medtr4g047630, Medtr4g055450, Medtr4g061340, Medtr4g064005, Medtr4g064160, Medtr4g064750, Medtr4g066010, Medtr4g071060, Medtr4g071340, Medtr4g074640, Medtr4g079745, Medtr4g081130, Medtr4g084440, Medtr4g085800, Medtr4g088110,
Medtr4g091430, Medtr4g094508, Medtr4g098640, Medtr4g099110, Medtr4g100750, Medtr4g100830, Medtr4g100840, Medtr4g100860, Medtr4g101030, Medtr4g105540, Medtr4g113830, Medtr4g114550, Medtr4g117090, Medtr4g122720, Medtr4g126340, Medtr4g129490, Medtr4g133030, Medtr4g133780, Medtr5g005040, Medtr5g009800, Medtr5g009840, Medtr5g010540, Medtr5g013590, Medtr5g017200, Medtr5g018520,
Medtr5g021190, Medtr5g025270, Medtr5g025960, Medtr5g033210, Medtr5g034320, Medtr5g038110, Medtr5g038550, Medtr5g039470, Medtr5g041790, Medtr5g044230, Medtr5g044660, Medtr5g046460, Medtr5g048850, Medtr5g066660, Medtr5g067640, Medtr5g069640, Medtr5g074360, Medtr5g074370, Medtr5g075955, Medtr5g077770, Medtr5g079500, Medtr5g079770, Medtr5g081550, Medtr5g082620, Medtr5g088750,
Medtr5g099010, Medtr6g009400, Medtr6g011060, Medtr6g011810, Medtr6g012460, Medtr6g015430, Medtr6g017235, Medtr6g017300, Medtr6g022550, Medtr6g029250, Medtr6g032800, Medtr6g033675, Medtr6g033875, Medtr6g034970, Medtr6g035155, Medtr6g044300, Medtr6g046320, Medtr6g046583, Medtr6g047590, Medtr6g052455, Medtr6g068870, Medtr6g069520, Medtr6g076200, Medtr6g086445, Medtr6g086495,
Medtr6g090520, Medtr6g445140, Medtr6g452950, Medtr6g452960, Medtr6g471400, Medtr7g007170, Medtr7g011730, Medtr7g019290, Medtr7g024830, Medtr7g052150, Medtr7g053330, Medtr7g056683, Medtr7g063480, Medtr7g068150, Medtr7g068780, Medtr7g069840, Medtr7g069950, Medtr7g074900, Medtr7g089040, Medtr7g091350, Medtr7g093910, Medtr7g095450, Medtr7g098720, Medtr7g100780, Medtr7g103040,
Medtr7g104450, Medtr7g109480, Medtr7g115140, Medtr7g118020, Medtr7g118170, Medtr8g005060, Medtr8g006895, Medtr8g007175, Medtr8g010350, Medtr8g011155, Medtr8g015720, Medtr8g023770, Medtr8g024550, Medtr8g027810, Medtr8g040560, Medtr8g042870, Medtr8g043880, Medtr8g046140, Medtr8g056820, Medtr8g060460, Medtr8g061040, Medtr8g069565, Medtr8g069880, Medtr8g073600, Medtr8g076260,
Medtr8g077000, Medtr8g077020, Medtr8g092040, Medtr8g093050, Medtr8g098390, Medtr8g099840, Medtr8g464730, Medtr8g466770, Medtr8g471170
